MapMan bin: Multi-process regulation > phosphatidylinositol and inositol phosphate system > biosynthesis > lyso-phosphatidylinositol acyltransferase (LPIAT)
Species: Trifolium pratense
Database: MapMan bin assignment (PLAZA 5.0)
Identifier: 27.5.1.2
Parent bin: Multi-process regulation > phosphatidylinositol and inositol phosphate system > biosynthesis

Genes assigned to this bin (1):
- TPR.G33230
